Type V secretion system in Geitlerinema PCC 7407

Genome GCF_000317045.1 (Cyanobacteriota); 2 of 4 orthologous groups present.

- FhaC, Two-partner (type Vb) secretion system  protein, HlyB/FhaC/ShlB/HecB family (COG2831): GEI7407_RS08565 (WP_015171748.1, 609 aa), GEI7407_RS09820 (WP_190274122.1, 574 aa), GEI7407_RS12810 (WP_015172610.1, 608 aa)
- TamB, Autotransporter translocation and assembly protein TamB (COG2911): GEI7407_RS06150 (WP_015171271.1, 1589 aa)
Not found in this genome: Hia (COG5295), EstA (COG5571)
